Phospholipid metabolism in BD1-7 clade bacterium

Class: Lipid metabolism. Proteins placed by automatic annotation (unreviewed entries).

Member: phosphate acyltransferase (EC 2.3.1.274). Genes: plsX_2 (OPDIPICF_01448, A0A5S9NTH9)
  a fatty acyl-[ACP] + phosphate = an acyl phosphate + holo-[ACP] [RHEA:42292]
